Pathway: Hippo signaling pathway - fly - Tupaia chinensis (Chinese tree shrew)
KEGG pathway tup04391
Organism: Tupaia chinensis (Chinese tree shrew) (Eukaryotes > Animals > Mammals > Scandentia)
Projected from a reference pathway through KEGG orthologs, so not all of it need apply to this organism.
Class: Environmental Information Processing > Signal transduction

Interactions and regulation (reference wiring, genes placed by orthology):
Key: -> activation, -| inhibition, => induced expression, =| repressed expression, --- binding, -+- dissociation, ..> indirect effect, -/- lost interaction, ... state change.
DCHS1/DCHS2 --- FAT4
CSNK1E -> FAT4 (phosphorylation)
LIX1L -> FAT4
LLGL1/LLGL2 -| PRKCI
PRKCI -> RASSF4/RASSF2 (indirect effect)
RASSF4/RASSF2 -| STK3
STK3 -> LATS1/LATS2; MOB1A/MOB1B (phosphorylation)
LATS1/LATS2 -| YAP1 (phosphorylation)
ACTB/ACTG1 -| LATS1/LATS2 (indirect effect)
RERE --- FAT4
TP63 -> STK3
MAPK8/MAPK10/MAPK9 -| LATS1/LATS2 (indirect effect)
NF2 --- WWC1
NF2 -> SAV1
WWC1 -> SAV1
the complex of YAP1 + TEAD1 group (TEAD1, TEAD3, TEAD4, TEAD2) => CCNE1/CCNE2; MYC; WWC1; CRB2/CRB1; WNT1
CRB2/CRB1 --- CRB2/CRB1
AJUBA/LIMD1/WTIP -| SAV1; LATS1/LATS2
LLGL1/LLGL2 -| YAP1 (indirect effect)
the complex of TSHZ2/TSHZ1/TSHZ3 + YAP1 => MYC

Genes:
WNT1 (102499190): Wnt family member 1 [K03209]
PPP2R1B (102477439): protein phosphatase 2 scaffold subunit Abeta [K03456]
PPP2R1A (102480902): protein phosphatase 2 scaffold subunit Aalpha [K03456]
PARD3 (102493456): par-3 family cell polarity regulator [K04237]
PPP2R2C (102470174): protein phosphatase 2 regulatory subunit Bgamma [K04354]
PPP2R2D (102480799): protein phosphatase 2 regulatory subunit Bdelta [K04354]
PPP2R2B (102485560): protein phosphatase 2 regulatory subunit Bbeta [K04354]
PPP2R2A (102488546): protein phosphatase 2 regulatory subunit Balpha [K04354]
MYC (102501999): v-myc avian myelocytomatosis viral oncogene homolog [K04377]
PPP2CA (102479161): protein phosphatase 2 catalytic subunit alpha [K04382; EC 3.1.3.16]
102487950: serine/threonine-protein phosphatase 2A catalytic subunit alpha isoform-like [K04382; EC 3.1.3.16]
PPP2CB (102500173): protein phosphatase 2 catalytic subunit beta [K04382; EC 3.1.3.16]
STK3 (102498416): serine/threonine kinase 3 [K04412]
MAPK8 (102472233): mitogen-activated protein kinase 8 [K04440; EC 2.7.11.24]
MAPK10 (102475730): mitogen-activated protein kinase 10 [K04440; EC 2.7.11.24]
MAPK9 (102497095): mitogen-activated protein kinase 9 [K04440; EC 2.7.11.24]
SMAD1 (102492355): SMAD family member 1 [K04676]
RERE (102470095): arginine-glutamic acid dipeptide repeats [K05628]
ACTB (102479926): actin beta [K05692]
ACTG1 (102498431): actin gamma 1 [K05692]
PRKCI (102474505): protein kinase C iota [K06069; EC 2.7.11.13]
PALS1 (102471485): membrane palmitoylated protein 5 [K06091]
PARD6G (102478144): par-6 family cell polarity regulator gamma [K06093]
PARD6B (102482877): par-6 family cell polarity regulator beta [K06093]
PARD6A (102483224): par-6 family cell polarity regulator alpha [K06093]
LLGL1 (102485840): LLGL1, scribble cell polarity complex component [K06094]
LLGL2 (102492663): LLGL2, scribble cell polarity complex component [K06094]
MPDZ (102496946): multiple PDZ domain crumbs cell polarity complex component [K06095]
CCNE1 (102468317): cyclin E1 [K06626]
CCNE2 (102492088): cyclin E2 [K06626]
YWHAE (102488678): tyrosine 3-monooxygenase/tryptophan 5-monooxygenase activation protein epsilon [K06630]
MOB1A (102485020): MOB kinase activator 1 [K06685]
MOB1B (102498014): MOB kinase activator 1 [K06685]
LATS1 (102474004): large tumor suppressor kinase 1 [K08791; EC 2.7.11.1]
LATS2 (102485098): large tumor suppressor kinase 2 [K08791; EC 2.7.11.1]
CSNK1E (102491476): casein kinase I isoform epsilon [K08960; EC 2.7.11.1]
TSHZ2 (102474021): teashirt zinc finger homeobox 2 [K09236]
TSHZ1 (102492844): teashirt zinc finger homeobox 1 [K09236]
TSHZ3 (102500581): teashirt zinc finger homeobox 3 [K09236]
TEAD1 (102484820): TEA domain transcription factor 1 [K09448]
TEAD3 (102485832): TEA domain transcription factor 3 [K09448]
TEAD4 (102492196): TEA domain transcription factor 4 [K09448]
TEAD2 (102499110): transcriptional enhancer factor TEF-4 [K09448]
RASSF4 (102479270): Ras association domain-containing protein 2/4 [K09851]
RASSF2 (102479410): Ras association domain-containing protein 2/4 [K09851]
TP63 (102489678): tumor protein p63 [K10149]
DLG1 (102468222): discs large MAGUK scaffold protein 1 [K12076]
SCRIB (102496711): scribbled planar cell polarity protein [K16175]
YWHAB (102483469): tyrosine 3-monooxygenase/tryptophan 5-monooxygenase activation protein beta [K16197]
YWHAZ (102488182): tyrosine 3-monooxygenase/tryptophan 5-monooxygenase activation protein zeta [K16197]
YWHAQ (102497318): tyrosine 3-monooxygenase/tryptophan 5-monooxygenase activation protein theta [K16197]
DCHS1 (102475179): protocadherin-16/23 [K16507]
DCHS2 (102482414): protocadherin-16/23 [K16507]
FAT4 (102486195): protocadherin Fat 4 [K16669]
LIX1L (102474296): LIX1-like protein [K16673]
ZDHHC18 (102468385): zinc finger DHHC-type containing 18 [K16675; EC 2.3.1.225]
ZDHHC14 (102497582): zinc finger DHHC-type containing 14 [K16675; EC 2.3.1.225]
LPP (102491353): lipoma-prefererred partner [K16676]
CRB2 (102471607): protein crumbs [K16681]
CRB1 (102498519): protein crumbs [K16681]
AJUBA (102483588): LIM domain-containing protein [K16682]
LIMD1 (102496437): LIM domain-containing protein [K16682]
WTIP (102501995): LIM domain-containing protein [K16682]
NF2 (102492802): neurofibromin 2 [K16684]
WWC1 (102473523): protein KIBRA [K16685]
SAV1 (102482180): scaffold protein salvador [K16686]
YAP1 (102500981): transcriptional coactivator YAP1 [K16687]
DLG5 (102484348): discs large protein 5 [K24050]
